Peptidoglycan biosynthesis - Staphylococcus halotolerans
KEGG pathway stam00550
Organism: Staphylococcus halotolerans (Prokaryotes > Bacteria > Bacilli > Staphylococcus)
The steps and any description are KEGG's general ones. This genome's genes are matched to them by orthology.
Only part of this genome's gene assignments is listed here.
Class: Metabolism > Glycan biosynthesis and metabolism

Reactions
UDP-N-acetyl-alpha-D-glucosamine => UDP-N-acetyl-3-(1-carboxyvinyl)-D-glucosamine. Phosphoenolpyruvate + UDP-N-acetyl-alpha-D-glucosamine <=> UDP-N-acetyl-3-(1-carboxyvinyl)-D-glucosamine + Orthophosphate (R00660, EC 2.5.1.7). Catalysed by UDP-N-acetylglucosamine 1-carboxyvinyltransferase: murA (AAB980_013905).

Other genes on the map
AAB980_001120: transglycosylase domain-containing protein [K12551; EC 2.4.99.28]
